Organism: Hydrogenophaga PBC, genome GCF_000263795.2 (Betaproteobacteria); 14 of 15 orthologous groups of one pathway present.

- NuoB, NADH:ubiquinone oxidoreductase 20 kD subunit (chain B) or related Fe-S oxidoreductase (COG0377; EC 7.1.1.2): Q5W_RS13580 (WP_009520160.1, 159 aa)
  a ubiquinone + NADH + 5 H(+)(in) = a ubiquinol + NAD(+) + 4 H(+)(out)
- NuoD, NADH:ubiquinone oxidoreductase 49 kD subunit (chain D) (COG0649; EC 7.1.1.2): Q5W_RS13570 (WP_009520158.1, 417 aa)
  a ubiquinone + NADH + 5 H(+)(in) = a ubiquinol + NAD(+) + 4 H(+)(out)
- NuoK, NADH:ubiquinone oxidoreductase subunit 11 or 4L (chain K) (COG0713; EC 7.1.1.2): Q5W_RS13535 (WP_009520151.1, 103 aa)
  a ubiquinone + NADH + 5 H(+)(in) = a ubiquinol + NAD(+) + 4 H(+)(out)
- NuoA, NADH:ubiquinone oxidoreductase subunit 3 (chain A) (COG0838; EC 7.1.1.2): Q5W_RS13585 (WP_009520161.1, 119 aa)
  a ubiquinone + NADH + 5 H(+)(in) = a ubiquinol + NAD(+) + 4 H(+)(out)
- NuoJ, NADH:ubiquinone oxidoreductase subunit 6 (chain J) (COG0839; EC 7.1.1.2): Q5W_RS13540 (WP_069902940.1, 212 aa)
  a ubiquinone + NADH + 5 H(+)(in) = a ubiquinol + NAD(+) + 4 H(+)(out)
- NuoC, NADH:ubiquinone oxidoreductase 27 kD subunit (chain C) (COG0852; EC 7.1.1.2): Q5W_RS13575 (WP_009520159.1, 206 aa)
  a ubiquinone + NADH + 5 H(+)(in) = a ubiquinol + NAD(+) + 4 H(+)(out)
- NuoH, NADH:ubiquinone oxidoreductase subunit 1 (chain H) (COG1005; EC 7.1.1.2): Q5W_RS13550 (WP_035621680.1, 358 aa)
  a ubiquinone + NADH + 5 H(+)(in) = a ubiquinol + NAD(+) + 4 H(+)(out)
- NuoN, NADH:ubiquinone oxidoreductase subunit 2 (chain N) (COG1007; EC 7.1.1.2): Q5W_RS13520 (WP_009520148.1, 498 aa)
  a ubiquinone + NADH + 5 H(+)(in) = a ubiquinol + NAD(+) + 4 H(+)(out)
- NuoM, NADH:ubiquinone oxidoreductase subunit 4 (chain M) (COG1008; EC 7.1.1.2): Q5W_RS13525 (WP_009520149.1, 491 aa)
  a ubiquinone + NADH + 5 H(+)(in) = a ubiquinol + NAD(+) + 4 H(+)(out)
- NuoL, Membrane H+-translocase/NADH:ubiquinone oxidoreductase subunit 5 (chain L)/Multisubunit Na+/H+ antiporter, MnhA subunit (COG1009; EC 7.1.1.2): Q5W_RS13530 (WP_009520150.1, 670 aa), Q5W_RS22535 (WP_009519452.1, 976 aa), Q5W_RS22580 (WP_009519461.1, 775 aa)
  a ubiquinone + NADH + 5 H(+)(in) = a ubiquinol + NAD(+) + 4 H(+)(out)
- NuoG, NADH dehydrogenase/NADH:ubiquinone oxidoreductase 75 kD subunit (chain G) (COG1034; EC 7.1.1.2): Q5W_RS13555 (WP_069902941.1, 714 aa)
  a ubiquinone + NADH + 5 H(+)(in) = a ubiquinol + NAD(+) + 4 H(+)(out)
- NuoI, Formate hydrogenlyase subunit 6/NADH:ubiquinone oxidoreductase 23 kD subunit (chain I) (COG1143; EC 7.1.1.2): Q5W_RS13545 (WP_009520153.1, 170 aa), Q5W_RS15560 (WP_009519899.1, 96 aa), Q5W_RS16350 (WP_009517822.1, 689 aa)
  a ubiquinone + NADH + 5 H(+)(in) = a ubiquinol + NAD(+) + 4 H(+)(out)
- NuoF, NADH:ubiquinone oxidoreductase, NADH-binding 51 kD subunit (chain F) (COG1894; EC 7.1.1.2): Q5W_RS00225 (WP_009516654.1, 574 aa), Q5W_RS13560 (WP_009520156.1, 453 aa)
  a ubiquinone + NADH + 5 H(+)(in) = a ubiquinol + NAD(+) + 4 H(+)(out)
- NuoE, NADH:ubiquinone oxidoreductase 24 kD subunit (chain E) (COG1905; EC 7.1.1.2): Q5W_RS00225 (WP_009516654.1, 574 aa), Q5W_RS13565 (WP_009520157.1, 173 aa)
  a ubiquinone + NADH + 5 H(+)(in) = a ubiquinol + NAD(+) + 4 H(+)(out)
Not found in this genome: NDUFA12 (COG3761)

Pathway or system: NADH dehydrogenase.
